Beta-alanine biosynthesis in Machaerirhynchus nigripectus

Class: Amino-acid biosynthesis. Proteins placed by automatic annotation (unreviewed entries).

Member: dihydropyrimidine dehydrogenase (NADP(+)) (EC 1.3.1.2). Genes: Dpyd (MACNIG_R13594, A0A7K6IWS3)
  5,6-dihydrothymine + NADP(+) = thymine + NADPH + H(+) [RHEA:58284]
  5,6-dihydrouracil + NADP(+) = uracil + NADPH + H(+) [RHEA:18093]
